# DNA replication - Miniphocaeibacter halophilus
KEGG pathway mhap03030
Organism: Miniphocaeibacter halophilus (Prokaryotes > Bacteria > other Bacillota > Miniphocaeibacter)
Derived from the reference map by orthology, which does not show that the pathway is active here.
Class: Genetic Information Processing > Replication and repair

Genes:
  JFY71_11895: DNA polymerase III subunit alpha [K02337; EC 2.7.7.7]
  JFY71_10355: PolC-type DNA polymerase III [K03763; EC 2.7.7.7]
  dnaX (JFY71_01875): DNA polymerase III subunit gamma/tau [K02343; EC 2.7.7.7]
  JFY71_08380: hypothetical protein [K02341; EC 2.7.7.7]
  holA (JFY71_10210): DNA polymerase III subunit delta [K02340; EC 2.7.7.7]
  dnaN (JFY71_05075): DNA polymerase III subunit beta [K02338; EC 2.7.7.7]
  dnaB (JFY71_00580): replicative DNA helicase [K02314; EC 5.6.2.3]
  JFY71_09740: DNA primase [K02316; EC 2.7.7.101]
  JFY71_00285: single-stranded DNA-binding protein [K03111]
  JFY71_08300: ribonuclease HII [K03470; EC 3.1.26.4]
  polA (JFY71_07345): DNA polymerase I [K02335; EC 2.7.7.7]
  ligA (JFY71_09030): NAD-dependent DNA ligase LigA [K01972; EC 6.5.1.2]
